Valine, leucine and isoleucine degradation in Mixta mediterraneensis
Subsystem of 2758443.3 (emmamglass/ProbioticsAndWomensHealth), a genome-scale metabolic model of Mixta mediterraneensis. It holds 17 reactions and 17 genes.
The model file names no subsystems; reactions are grouped by the subsystem or pathway that their identifiers have in BiGG, VMH, KEGG or MetaCyc, so a group may be only a fragment of its pathway.
Gene identifiers with a prefix, such as pey:EE896_05945, appear to be sequence matches in KEGG and can belong to other species.

1. (2S,3S)-3-hydroxy-2-methylbutanoyl-CoA:NAD+ oxidoreductase (rxn35545_c), EC 1.1.1.178, 1.1.1.35
   2-methyl-3-hydroxy-butyryl-CoA + NAD <=> 2-Methylacetoacetyl-CoA + NADH + H+  (cytosol)
   Genes: pey:EE896_05945 or pva:Pvag_3442

2. Acetyl-Coa C-Acyltransferase (rxn33120_c), EC 2.3.1.16, 2.3.1.9
   CoA + 2-Methylacetoacetyl-CoA <=> Propionyl-CoA + Acetyl-CoA  (cytosol)
   Genes: pagc:BEE12_01360 or psts:E05_20160

3. Methylmalonate-Semialdehyde Dehydrogenase (Acylating) (rxn35548_c), EC 1.2.1.27
   NAD + CoA + (2S)-2-methyl-3-oxopropanoate <=> NADH + CO2 + Propionyl-CoA  (cytosol)
   Genes: pagg:AL522_22280 or pva:Pvag_3028

4. (S)-3-Hydroxyisobutyryl-CoA hydro-lyase (rxn02949_c), EC 4.2.1.17
   H2O + Methacrylyl-CoA <=> (S)-3-Hydroxyisobutyryl-CoA  (cytosol)
   Genes: pey:EE896_05945 or pva:Pvag_3442 or dex:HWD60_13890

5. 3-Hydroxy-2-methylpropanoate:NAD+ oxidoreductase (rxn35544_c), EC 1.1.1.31, 1.1.1.35
   (2R)-3-hydroxy-2-methylpropanoate + NAD <=> (2S)-2-methyl-3-oxopropanoate + NADH + H+  (cytosol)
   Genes: pey:EE896_05945 or mauu:NCTC10437_02754 or agg:C1N71_08175 or satk:SA2016_0817 or nen:NCHU2750_39990 or pva:Pvag_3442

6. Unsaturated Acyl-Coa Hydratase (rxn37861_c), EC 4.2.1.17
   2-methyl-3-hydroxy-butyryl-CoA <=> Tiglyl-CoA + H2O  (cytosol)
   Genes: pey:EE896_05945 or pva:Pvag_3442 or dex:HWD60_13890

7. Isovaleryl-Coa Dehydrogenase (rxn27956_c), EC 1.3.8.4, 1.3.99.10, 1.3.99.3
   Isovaleryl-CoA + FAD <=> FADH2 + Dimethylacryloyl-CoA  (cytosol)
   Genes: sale:EPH95_03455 or sen:SACE_4690

8. Enoyl-Coa Hydratase, 3-Hydroxyisovaleryl-Coa Forming (rxn35541_c), EC 4.2.1.17
   Dimethylacryloyl-CoA + H2O <=> 3-Hydroxyisovaleryl-CoA  (cytosol)
   Genes: pey:EE896_05945 or pva:Pvag_3442 or dex:HWD60_13890

9. Methylmalonyl-Coa Epimerase (rxn01996_c), EC 5.1.99.1
   L-methylmalonyl-CoA <=> D-methylmalonyl-CoA  (cytosol)
   Genes: plum:A4R40_21640

10. Valine Transaminase (rxn38055_c), EC 2.6.1.42, 2.6.1.6
   2-Oxoglutarate + L-Valine <=> L-Glutamate + 3-Methyl-2-oxobutanoate  (cytosol)
   Genes: pans:FCN45_18640

11. Isoleucine Transaminase (rxn38053_c), EC 2.6.1.42
   L-Isoleucine + 2-Oxoglutarate <=> L-Glutamate + 3MOP  (cytosol)
   Genes: pans:FCN45_18640

12. BRANCHED-CHAINAMINOTRANSFERLEU-RXN (rxn38054_c), EC 2.6.1.42, 2.6.1.6, 2.6.1.67
   L-Leucine + 2-Oxoglutarate <=> L-Glutamate + 4MOP  (cytosol)
   Genes: pans:FCN45_18640

13. L-3-Amino-isobutanoate:2-oxoglutarate aminotransferase (rxn02926_c), EC 2.6.1.22
   L-3-Amino-isobutyrate + 2-Oxoglutarate <=> L-Glutamate + 3-Oxo-2-methylpropanoate  (cytosol)
   Genes: pagc:BEE12_00030

14. 3-methyl-2-oxobutanoate dehydrogenase, 4-Methyl-2-oxopentanoate transforming (rxn35554_c), EC 1.2.4.4
   4MOP + TPP + H+ <=> 3-Methyl-1-hydroxybutyl-TPP + CO2  (cytosol)
   Genes: sta:STHERM_c19760

15. 3-methyl-2-oxobutanoate dehydrogenase, 3-Methyl-2-oxopentanoate transforming (rxn35553_c), EC 1.2.4.4
   TPP + H+ + 3MOP <=> 2-Methyl-1-hydroxybutyl-TPP + CO2  (cytosol)
   Genes: sta:STHERM_c19760

16. 3-methyl-2-oxobutanoate dehydrogenase (rxn35549_c), EC 1.2.4.4
   TPP + H+ + 3-Methyl-2-oxobutanoate <=> CO2 + 2-Methyl-1-hydroxypropyl-TPP  (cytosol)
   Genes: sta:STHERM_c19760

17. 3-methyl-2-oxobutanoate dehydrogenase, 2-Methyl-1-hydroxypropyl-ThPP transforming (rxn35551_c), EC 1.2.4.4
   2-Methyl-1-hydroxypropyl-TPP + Lipoamide <=> TPP + S-(2-Methylpropionyl)-dihydrolipoamide  (cytosol)
   Genes: sta:STHERM_c19760